CTP biosynthesis via salvage pathway in Pygoscelis adeliae

Class: Pyrimidine metabolism. Proteins placed by automatic annotation (unreviewed entries).

Sub-pathway: CTP from cytidine
Step 1 of 3: uridine/cytidine kinase (EC 2.7.1.48). Genes: AS28_09951 (A0A093NXG8), AS28_14118 (A0A093P664)
  uridine + ATP = UMP + ADP + H(+) [RHEA:16825]
  cytidine + ATP = CMP + ADP + H(+) [RHEA:24674]
Step 1 of 3: uridine/cytidine kinase (EC 2.7.1.48). Genes: AS28_01143 (A0A093P0I9)
  cytidine + ATP = CMP + ADP + H(+) [RHEA:24674]
  uridine + ATP = UMP + ADP + H(+) [RHEA:16825]
